Roseitalea-porphyridii (paromita98/RECONSTRUCTION-OF-GENOME-SCALE-METABOLIC-MODEL): linamarin degradation
Organism: Roseitalea porphyridii
15 reactions and 1 gene.

1. cellobiose glucohydrolase (rxn00020_c0), EC 3.2.1.21
   H2O + CELB -> 2 beta-D-Glucose  (cytosol)
   Genes: NZ_CP036532_1_1730746_1729478

2. cellobiose glucohydrolase (rxn00222_c0), EC 3.2.1.21
   H2O + CELB -> 2 D-Glucose  (cytosol)
   Genes: NZ_CP036532_1_1730746_1729478

3. beta-glucosidase (methyl-alpha-D-glucoside) (rxn09978_c0), EC 3.2.1.21
   H2O + alpha-Methyl-D-glucoside <-> D-Glucose + Methanol  (cytosol)
   Genes: NZ_CP036532_1_1730746_1729478

4. beta-glucosidase (rxn09979_c0), EC 3.2.1.21
   H2O + beta-Methylglucoside <-> D-Glucose + Methanol  (cytosol)
   Genes: NZ_CP036532_1_1730746_1729478

5. beta-D-Glucosyl-2-coumarinate glucohydrolase (rxn03402_c0), EC 3.2.1.21
   H2O + beta-D-Glucosyl-2-coumarinate -> D-Glucose + 2-Coumarinate  (cytosol)
   Genes: NZ_CP036532_1_1730746_1729478

6. D-Glucoside glucohydrolase (rxn06403_c0), EC 3.2.1.21
   H2O + D-Glucoside -> D-Glucose + ROH  (cytosol)
   Genes: NZ_CP036532_1_1730746_1729478

7. Cyanoglycoside glucohydrolase (rxn06823_c0), EC 3.2.1.21
   H2O + Cyanoglycoside -> D-Glucose + Cyanohydrin  (cytosol)
   Genes: NZ_CP036532_1_1730746_1729478
   KEGG R04949; MetaNetX MNXR109242

8. cellobiose glucohydrolase (rxn15007_c0), EC 3.2.1.21
   H2O + beta-Cellobiose -> 2 beta-D-Glucose  (cytosol)
   Genes: NZ_CP036532_1_1730746_1729478

9. cellobiose glucohydrolase (rxn15033_c0), EC 3.2.1.21
   H2O + alpha-Cellobiose -> 2 ALPHA-D-GLUCOSE  (cytosol)
   Genes: NZ_CP036532_1_1730746_1729478

10. Cyanoglycoside glucohydrolase (rxn15501_c0), EC 3.2.1.21
   H2O + Cyanoglycoside -> beta-D-Glucose + Cyanohydrin  (cytosol)
   Genes: NZ_CP036532_1_1730746_1729478

11. Cyanoglycoside glucohydrolase (rxn15502_c0), EC 3.2.1.21
   H2O + Cyanoglycoside -> Cyanohydrin + ALPHA-D-GLUCOSE  (cytosol)
   Genes: NZ_CP036532_1_1730746_1729478

12. beta-D-Glucosyl-2-coumarinate glucohydrolase (rxn15505_c0), EC 3.2.1.21
   H2O + beta-D-Glucosyl-2-coumarinate -> beta-D-Glucose + 2-Coumarinate  (cytosol)
   Genes: NZ_CP036532_1_1730746_1729478

13. beta-D-Glucosyl-2-coumarinate glucohydrolase (rxn15506_c0), EC 3.2.1.21
   H2O + beta-D-Glucosyl-2-coumarinate -> 2-Coumarinate + ALPHA-D-GLUCOSE  (cytosol)
   Genes: NZ_CP036532_1_1730746_1729478

14. 1,4-beta-D-Glucan glucohydrolase (rxn15575_c0), EC 3.2.1.21
   H2O + Cellulose -> beta-D-Glucose  (cytosol)
   Genes: NZ_CP036532_1_1730746_1729478

15. Extracellular cellulose degradation (rxn90112_c0), EC 3.2.1.21
   499 H2O + Cellulose-e0 -> 500 D-Glucose  (extracellular space)
   Genes: NZ_CP036532_1_1730746_1729478